Organism: Mus musculus (translated from human by orthology)

Regulation collected from pathway and interaction resources:
- Ar (Androgen receptor) regulates transcription of [this gene product] [HTRIdb; PMID 20610535]
- Foxp3 (Forkhead box protein P3) regulates transcription of [this gene product] [HTRIdb; PMID 20554955]
- Binding partners, no direction known: Dazap2 [HPRD, SPIKE; PMID 16189514, 16713569]; Ndufb1 [HPRD, SPIKE; PMID 16189514]

Target: Ndufa5
Identifier: Q9CPP6
Protein name: NADH dehydrogenase [ubiquinone] 1 alpha subcomplex subunit 5